Pathway: O-Antigen nucleotide sugar biosynthesis - Arachidicoccus ginsenosidimutans
KEGG pathway arb00541
Organism: Arachidicoccus ginsenosidimutans (Prokaryotes > Bacteria > Bacteroidota > Arachidicoccus)
Genes are placed on KEGG's reference pathway by orthology. The organism may not use every step.
Only part of this genome's gene assignments is listed here.
Class: Metabolism > Glycan biosynthesis and metabolism

CMP-KDO biosynthesis, ribulose-5P => CMP-KDO (module M00063, complete in this genome):
Step 1: D-Ribulose 5-phosphate <=> D-Arabinose 5-phosphate. D-Arabinose 5-phosphate <=> D-Ribulose 5-phosphate (R01530, EC 5.3.1.13). Catalysed by arabinose-5-phosphate isomerase: A9P82_06850.
Step 2: D-Arabinose 5-phosphate => 3-Deoxy-D-manno-octulosonate 8-phosphate. 3-Deoxy-D-manno-octulosonate 8-phosphate + Orthophosphate <=> Phosphoenolpyruvate + D-Arabinose 5-phosphate + H2O (R03254, EC 2.5.1.55). Catalysed by 2-dehydro-3-deoxyphosphooctonate aldolase (KDO 8-P synthase): A9P82_03125.
Step 3: 3-Deoxy-D-manno-octulosonate 8-phosphate => 3-Deoxy-D-manno-octulosonate. 3-Deoxy-D-manno-octulosonate 8-phosphate + H2O <=> 3-Deoxy-D-manno-octulosonate + Orthophosphate (R03350, EC 3.1.3.45). Catalysed by 3-deoxy-D-manno-octulosonate 8-phosphate phosphatase (KDO 8-P phosphatase): A9P82_02970.
Step 4: 3-Deoxy-D-manno-octulosonate => CMP-3-deoxy-D-manno-octulosonate. CTP + 3-Deoxy-D-manno-octulosonate <=> Diphosphate + CMP-3-deoxy-D-manno-octulosonate (R03351, EC 2.7.7.38). Catalysed by 3-deoxy-manno-octulosonate cytidylyltransferase (CMP-KDO synthetase): A9P82_01530.

dTDP-L-Rha biosynthesis, Glc-1P => dTDP-L-Rha (module M00793, complete in this genome):
Step 1: D-Glucose 1-phosphate => dTDP-glucose. dTTP + D-Glucose 1-phosphate <=> Diphosphate + dTDP-glucose (R02328, EC 2.7.7.24). Catalysed by glucose-1-phosphate thymidylyltransferase: A9P82_05880, A9P82_07290.
Step 2: dTDP-glucose => dTDP-4-oxo-6-deoxy-D-glucose. dTDP-glucose <=> dTDP-4-oxo-6-deoxy-D-glucose + H2O (R06513, EC 4.2.1.46). Catalysed by dTDP-glucose 4,6-dehydratase: A9P82_05890.
Step 3: dTDP-4-oxo-6-deoxy-D-glucose <=> dTDP-4-dehydro-beta-L-rhamnose (R06514, EC 5.1.3.13). Catalysed by dTDP-4-dehydrorhamnose 3,5-epimerase: A9P82_05885.
Step 4: dTDP-4-dehydro-beta-L-rhamnose => dTDP-L-rhamnose. dTDP-L-rhamnose + NADP+ <=> dTDP-4-dehydro-beta-L-rhamnose + NADPH + H+ (R02777, EC 1.1.1.133). Catalysed by dTDP-4-dehydrorhamnose reductase: A9P82_08090.

GDP-L-Fuc biosynthesis, GDP-Man => GDP-L-Fuc (module M01016, complete in this genome):
Step 1: GDP-mannose => GDP-4-dehydro-6-deoxy-D-mannose. GDP-mannose <=> GDP-4-dehydro-6-deoxy-D-mannose + H2O (R00888, EC 4.2.1.47). Catalysed by GDPmannose 4,6-dehydratase: A9P82_05955.
Step 2: GDP-4-dehydro-6-deoxy-D-mannose => GDP-L-fucose. GDP-L-fucose + NADP+ <=> GDP-4-dehydro-6-deoxy-D-mannose + NADPH + H+ (R05692, EC 1.1.1.271). Catalysed by GDP-L-fucose synthase: A9P82_05965.

ADP-LDmanHep biosynthesis, sedoheptulose-7P => ADP-LDmanHep (module M00064, partly present):
Step 1: Sedoheptulose 7-phosphate <=> D-glycero-beta-D-manno-Heptose 7-phosphate (R05645, EC 5.3.1.28). Catalysed by D-sedoheptulose 7-phosphate isomerase: A9P82_12450.
Step 2: D-glycero-beta-D-manno-Heptose 7-phosphate => D-glycero-beta-D-manno-Heptose 1,7-bisphosphate. ATP + D-glycero-beta-D-manno-Heptose 7-phosphate <=> ADP + D-glycero-beta-D-manno-Heptose 1,7-bisphosphate (R05646, EC 2.7.1.167). Catalysed by D-glycero-beta-D-manno-heptose-7-phosphate kinase: A9P82_09325.
Step 3: D-glycero-beta-D-manno-Heptose 1,7-bisphosphate => D-glycero-beta-D-manno-Heptose 1-phosphate. D-glycero-beta-D-manno-Heptose 1,7-bisphosphate + H2O <=> D-glycero-beta-D-manno-Heptose 1-phosphate + Orthophosphate (R05647, EC 3.1.3.82). Catalysed by D-glycero-D-manno-heptose 1,7-bisphosphate phosphatase: A9P82_11760.
Step 4: D-glycero-beta-D-manno-Heptose 1-phosphate => ADP-D-glycero-beta-D-manno-heptose. ATP + D-glycero-beta-D-manno-Heptose 1-phosphate <=> Diphosphate + ADP-D-glycero-beta-D-manno-heptose (R05644, EC 2.7.7.70). Catalysed by D-glycero-beta-D-manno-heptose 1-phosphate adenylyltransferase: A9P82_02945.
Step 5: ADP-D-glycero-beta-D-manno-heptose => ADP-L-glycero-beta-D-manno-heptose. Reaction R05176.

GDP-DDmanHep biosynthesis, sedoheptulose-7P => GDP-DDmanHep (module M01028, partly present):
Step 1: Sedoheptulose 7-phosphate <=> D-glycero-alpha-D-manno-Heptose 7-phosphate (R09769, EC 5.3.1.28). Catalysed by D-sedoheptulose 7-phosphate isomerase: A9P82_12450.
Step 2: D-glycero-alpha-D-manno-Heptose 7-phosphate => D-glycero-alpha-D-manno-Heptose 1,7-bisphosphate. Reaction R09770.
Step 3: D-glycero-alpha-D-manno-Heptose 1,7-bisphosphate => D-glycero-alpha-D-manno-Heptose 1-phosphate. D-glycero-alpha-D-manno-Heptose 1,7-bisphosphate + H2O <=> D-glycero-alpha-D-manno-Heptose 1-phosphate + Orthophosphate (R09771, EC 3.1.3.83). Catalysed by D-glycero-D-manno-heptose 1,7-bisphosphate phosphatase: A9P82_11760.
Step 4: D-glycero-alpha-D-manno-Heptose 1-phosphate => GDP-D-glycero-alpha-D-manno-heptose. Reaction R09772.

Further reactions:
UDP-glucose => UDP-glucuronate. UDP-glucose + H2O + 2 NAD+ <=> UDP-glucuronate + 2 NADH + 2 H+ (R00286, EC 1.1.1.22). Catalysed by UDPglucose 6-dehydrogenase: A9P82_05980.
UDP-N-acetyl-2-amino-2-deoxy-D-glucuronate => UDP-2-acetamido-2-deoxy-alpha-D-ribo-hex-3-uluronate. UDP-N-acetyl-2-amino-2-deoxy-D-glucuronate + NAD+ <=> UDP-2-acetamido-2-deoxy-alpha-D-ribo-hex-3-uluronate + NADH + H+ (R10140, EC 1.1.1.335). Catalysed by UDP-N-acetyl-2-amino-2-deoxyglucuronate dehydrogenase: A9P82_11335.
UDP-2-acetamido-2-deoxy-alpha-D-ribo-hex-3-uluronate => UDP-2-acetamido-3-amino-2,3-dideoxy-alpha-D-glucuronate. UDP-2-acetamido-2-deoxy-alpha-D-ribo-hex-3-uluronate + L-Glutamate <=> UDP-2-acetamido-3-amino-2,3-dideoxy-alpha-D-glucuronate + 2-Oxoglutarate (R10141, EC 2.6.1.98). Catalysed by UDP-2-acetamido-2-deoxy-ribo-hexuluronate aminotransferase: A9P82_08085.
D-Mannose 1-phosphate <=> GDP-mannose. GTP + D-Mannose 1-phosphate <=> Diphosphate + GDP-mannose (R00885, EC 2.7.7.13). Catalysed by mannose-1-phosphate guanylyltransferase: A9P82_04440, A9P82_07040.

Modules complete in this genome:
CMP-KDO biosynthesis, ribulose-5P => CMP-KDO (M00063)
dTDP-L-Rha biosynthesis, Glc-1P => dTDP-L-Rha (M00793)
GDP-L-Fuc biosynthesis, GDP-Man => GDP-L-Fuc (M01016)
